MapMan bin: Multi-process regulation > phosphatidylinositol and inositol phosphate system > biosynthesis > lyso-phosphatidylinositol acyltransferase (LPIAT)
Species: Secale cereale
Database: MapMan bin assignment (PLAZA 5.0)
Identifier: 27.5.1.2
Parent bin: Multi-process regulation > phosphatidylinositol and inositol phosphate system > biosynthesis

Genes assigned to this bin (1):
- GWHGASIY017335
